One subsystem of EMBL GEMs Brevundimonas naejangsanensis B1, a genome-scale metabolic model of Brevundimonas naejangsanensis B1: 6 reactions and 4 genes.
The model file names no subsystems; reactions are grouped by the subsystem or pathway that their identifiers have in BiGG, VMH, KEGG or MetaCyc, so a group may be only a fragment of its pathway.

1. 4 Hydroxyphenylpyruvateoxygen oxidoreductase, EC 1.13.11.27
   3-(4-Hydroxyphenyl)pyruvate + O2 => CO2 + Homogentisate  (cytosol)
   Genes: WP_025976166.1

2. Homogentisateoxygen 1 2 oxidoreductase  decyclizing, EC 1.13.11.5
   O2 + Homogentisate => H+ + 4 Maleylacetoacetate  (cytosol)
   Genes: WP_025976206.1

3. Maleylacetoacetate isomerase, EC 5.2.1.2
   4 Maleylacetoacetate => 4 Fumarylacetoacetate  (cytosol)
   Genes: WP_025976526.1

4. Fumarylacetoacetase, EC 3.7.1.2
   H2O + 4 Fumarylacetoacetate => Acetoacetate + Fumarate + H+  (cytosol)

5. 5 carboxymethyl 2 hydroxymuconate delta isomerase, EC 5.3.3.10
   5-Carboxymethyl-2-hydroxymuconate => 5-Carboxy-2-oxohept-3-enedioate  (cytosol)

6. 2-hydroxyhepta-2,4-diene-1,7-dioate isomerase
   2-Hydroxyhepta-2-4-dienedioate <=> 2-Oxohept-3-ene-1,7-dioate  (cytosol)
   Genes: WP_025977706.1

Genes: WP_025976166.1, WP_025976206.1, WP_025977706.1, WP_025976526.1

Subsystem: Tyrosine metabolism